Novobiocin biosynthesis - Enterobacter kobei ENHKU01
KEGG pathway eno00401
Organism: Enterobacter kobei ENHKU01 (Prokaryotes > Bacteria > Enterobacteria > Enterobacter)
Projected from a reference pathway through KEGG orthologs, so not all of it need apply to this organism.
Only part of this genome's gene assignments is listed here.
Class: Metabolism > Biosynthesis of other secondary metabolites

## Reactions
* L-Tyrosine <=> 3-(4-Hydroxyphenyl)pyruvate. L-Tyrosine + 2-Oxoglutarate <=> 3-(4-Hydroxyphenyl)pyruvate + L-Glutamate (R00734, EC 2.6.1.1, 2.6.1.57, 2.6.1.9). Catalysed by aspartate aminotransferase: ECENHK_07730; histidinol-phosphate aminotransferase: ECENHK_14505; aromatic-amino-acid transaminase: ECENHK_01625.
* Prephenate => 3-(4-Hydroxyphenyl)pyruvate. Prephenate + NAD+ <=> 3-(4-Hydroxyphenyl)pyruvate + CO2 + NADH + H+ (R01728, EC 1.3.1.12). Catalysed by chorismate mutase / prephenate dehydrogenase: ECENHK_16810.
